L-methionine biosynthesis via salvage pathway in Glaciihabitans arcticus

Class: Amino-acid biosynthesis. Proteins placed by automatic annotation (unreviewed entries).

Sub-pathway: S-methyl-5-thio-alpha-D-ribose 1-phosphate from S-methyl-5'-thioadenosine (phosphorylase route)
Step 1 of 1: S-methyl-5'-thioadenosine phosphorylase (EC 2.4.2.28). Genes: mtnP (EYE40_08760, A0A4Q9GS38)
  S-methyl-5'-thioadenosine + phosphate = 5-(methylsulfanyl)-alpha-D-ribose 1-phosphate + adenine [RHEA:11852]
